Cytoskeleton organisation > microtubular network > microtubule Tubulin heterodimer formation > Augmin gamma-Tubulin Ring Complex recruiting complex > component AUG5
Malus domestica, MapMan bin assignment (PLAZA 5.0)

Identifier: 20.1.2.2.5
Parent bin: Cytoskeleton organisation > microtubular network > microtubule Tubulin heterodimer formation > Augmin gamma-Tubulin Ring Complex recruiting complex

Genes assigned to this bin (2):
- MD17G1065900
- MD09G1074500
